MapMan bin: Cell cycle organisation > mitosis and meiosis > meiotic recombination > meiotic crossover > class II interference-insensitive crossover pathway > MUS81-dependent pathway > MUS81-EME1 Holliday junction cleavage heterodimer
Species: Erigeron canadensis
Database: MapMan bin assignment (PLAZA 5.0)
Identifier: 13.3.5.5.2.1.1
Parent bin: Cell cycle organisation > mitosis and meiosis > meiotic recombination > meiotic crossover > class II interference-insensitive crossover pathway > MUS81-dependent pathway
Child terms with annotated genes: Cell cycle organisation > mitosis and meiosis > meiotic recombination > meiotic crossover > class II interference-insensitive crossover pathway > MUS81-dependent pathway > MUS81-EME1 Holliday junction cleavage heterodimer > component MUS81 (1); Cell cycle organisation > mitosis and meiosis > meiotic recombination > meiotic crossover > class II interference-insensitive crossover pathway > MUS81-dependent pathway > MUS81-EME1 Holliday junction cleavage heterodimer > component EME1 (1)

Cell cycle organisation > mitosis and meiosis > meiotic recombination > meiotic crossover > class II interference-insensitive crossover pathway > MUS81-dependent pathway > MUS81-EME1 Holliday junction cleavage heterodimer > component MUS81 (1):
ECA232G0518

Cell cycle organisation > mitosis and meiosis > meiotic recombination > meiotic crossover > class II interference-insensitive crossover pathway > MUS81-dependent pathway > MUS81-EME1 Holliday junction cleavage heterodimer > component EME1 (1):
- ECA238G1732
